Organism: Klebsiella pneumoniae subsp. ozaenae. Proteins placed by automatic annotation (unreviewed entries).

Sub-pathway: glutathione from L-cysteine and L-glutamate
Step 1 of 2: glutamate--cysteine ligase (EC 6.3.2.2). Genes: gshA_2 (NCTC5050_00980, A0A377Z632), gshA_1 (NCTC5050_00979, A0A377Z6R6)
  L-cysteine + L-glutamate + ATP = gamma-L-glutamyl-L-cysteine + ADP + phosphate + H(+) [RHEA:13285]
Step 2 of 2: glutathione synthase (EC 6.3.2.3). Genes: gshB (NCTC5050_00559, A0A378APE1)
  gamma-L-glutamyl-L-cysteine + glycine + ATP = glutathione + ADP + phosphate + H(+) [RHEA:13557]

Pathway: glutathione biosynthesis (sulfur metabolism) in Klebsiella pneumoniae subsp. ozaenae.
